One subsystem of AGORA 1.03 Staphylococcus caprae C87, a genome-scale metabolic model of Staphylococcus caprae C87: 3 reactions and 1 gene.

- 4-Hydroxymethylsalicylate + 2 proton + Nicotinamide adenine dinucleotide - reduced + O2 <=> 4-Hydroxymethylcatechol + carbon dioxide + Water + Nicotinamide adenine dinucleotide in the cytosol. salicylate,NADH:oxygen oxidoreductase, encoded by g.1456.peg.622.
- 2 proton + m-Cresotic acid + Nicotinamide adenine dinucleotide - reduced + O2 => 4-Methylcatechol + carbon dioxide + Water + Nicotinamide adenine dinucleotide in the cytosol. salicylate,NADH:oxygen oxidoreductase, encoded by g.1456.peg.622.
- 3-Methylsalicylate + 2 proton + Nicotinamide adenine dinucleotide - reduced + O2 => 3-Methylcatechol + carbon dioxide + Water + Nicotinamide adenine dinucleotide in the cytosol. salicylate,NADH:oxygen oxidoreductase, encoded by g.1456.peg.622.

Subsystem: Naphthalene degradation